Inositol phosphate metabolism - Dickeya ananatis
KEGG pathway dad00562
Organism: Dickeya ananatis (Prokaryotes > Bacteria > Enterobacteria > Dickeya)
The steps and any description are KEGG's general ones. This genome's genes are matched to them by orthology.
Only part of this genome's gene assignments is listed here.
Class: Metabolism > Carbohydrate metabolism

Reactions:
  1D-myo-Inositol 3-phosphate => myo-Inositol. 1D-myo-Inositol 3-phosphate + H2O <=> myo-Inositol + Orthophosphate (R01187, EC 3.1.3.25). Catalysed by myo-inositol-1(or 4)-monophosphatase: suhB (V6C41_02000), V6C41_18655.
  Inositol 1-phosphate => myo-Inositol. Inositol 1-phosphate + H2O <=> myo-Inositol + Orthophosphate (R01185, EC 3.1.3.25). Catalysed by myo-inositol-1(or 4)-monophosphatase: suhB, V6C41_18655.
  myo-Inositol <=> 2,4,6/3,5-Pentahydroxycyclohexanone. myo-Inositol + NAD+ <=> 2,4,6/3,5-Pentahydroxycyclohexanone + NADH + H+ (R01183, EC 1.1.1.18). Catalysed by myo-inositol 2-dehydrogenase / D-chiro-inositol 1-dehydrogenase: iolG (V6C41_11810).
  2,4,6/3,5-Pentahydroxycyclohexanone <=> 3D-3,5/4-Trihydroxycyclohexane-1,2-dione. 2,4,6/3,5-Pentahydroxycyclohexanone <=> 3D-3,5/4-Trihydroxycyclohexane-1,2-dione + H2O (R02782, EC 4.2.1.44). Catalysed by inosose dehydratase: iolE (V6C41_11840).
  3D-3,5/4-Trihydroxycyclohexane-1,2-dione => 5-Deoxy-D-glucuronate. 3D-3,5/4-Trihydroxycyclohexane-1,2-dione + H2O <=> 5-Deoxy-D-glucuronate (R08603, EC 3.7.1.22). Catalysed by 3D-(3,5/4)-trihydroxycyclohexane-1,2-dione acylhydrolase (decyclizing): iolD (V6C41_11795).
  5-Deoxy-D-glucuronate <=> 2-Deoxy-5-keto-D-gluconic acid (R08503, EC 5.3.1.30). Catalysed by 5-deoxy-glucuronate isomerase: iolB (V6C41_11845).
  2-Deoxy-5-keto-D-gluconic acid => 2-Deoxy-5-keto-D-gluconic acid 6-phosphate. 2-Deoxy-5-keto-D-gluconic acid + ATP <=> 2-Deoxy-5-keto-D-gluconic acid 6-phosphate + ADP (R05661, EC 2.7.1.92). Catalysed by 5-dehydro-2-deoxygluconokinase: iolC (V6C41_11835).
  3-Oxopropanoate => Acetyl-CoA. 3-Oxopropanoate + CoA + NAD+ <=> Acetyl-CoA + CO2 + NADH + H+ (R00705, EC 1.2.1.18, 1.2.1.27). Catalysed by malonate-semialdehyde dehydrogenase (acetylating) / methylmalonate-semialdehyde dehydrogenase: V6C41_11790.
  3-Oxopropanoate => Acetyl-CoA. 3-Oxopropanoate + CoA + NADP+ <=> Acetyl-CoA + CO2 + NADPH + H+ (R00706, EC 1.2.1.18). Catalysed by malonate-semialdehyde dehydrogenase (acetylating) / methylmalonate-semialdehyde dehydrogenase: V6C41_11790.
  Glycerone phosphate => D-Glyceraldehyde 3-phosphate. D-Glyceraldehyde 3-phosphate <=> Glycerone phosphate (R01015, EC 5.3.1.1). Catalysed by triosephosphate isomerase (TIM): tpiA (V6C41_06950).
  myo-Inositol 4-phosphate => myo-Inositol. myo-Inositol 4-phosphate + H2O <=> myo-Inositol + Orthophosphate (R01186, EC 3.1.3.25). Catalysed by myo-inositol-1(or 4)-monophosphatase: suhB, V6C41_18655.
  Phytic acid => Inositol 1,2,3,5,6-pentakisphosphate. Phytic acid + H2O <=> Inositol 1,2,3,5,6-pentakisphosphate + Orthophosphate (R03372, EC 3.1.3.26). Catalysed by 4-phytase / acid phosphatase: V6C41_07755.
  1D-chiro-Inositol <=> 1-Keto-D-chiro-inositol. 1D-chiro-Inositol + NAD+ <=> 1-Keto-D-chiro-inositol + NADH + H+ (R09951, EC 1.1.1.369). Catalysed by myo-inositol 2-dehydrogenase / D-chiro-inositol 1-dehydrogenase: iolG.
